Pathway: O-Antigen repeat unit biosynthesis - Aeromicrobium senzhongii
KEGG pathway asez00542
Organism: Aeromicrobium senzhongii (Prokaryotes > Bacteria > Actinomycetota > Aeromicrobium)
Projected from a reference pathway through KEGG orthologs, so not all of it need apply to this organism.
Class: Metabolism > Glycan biosynthesis and metabolism

Genes:
  H9L21_10460: undecaprenyl/decaprenyl-phosphate alpha-N-acetylglucosaminyl 1-phosphate transferase [K02851; EC 2.7.8.33, 2.7.8.35]
